2-aminoethylphosphonate degradation I in Paragemmobacter aquarius
Subsystem of Gemmobacter-aquarius (paromita98/RECONSTRUCTION-OF-GENOME-SCALE-METABOLIC-MODEL), a genome-scale metabolic model of Paragemmobacter aquarius. It holds 3 reactions.

- NAD + CoA + Acetaldehyde <=> H+ + NADH + Acetyl-CoA in the cytosol. acetaldehyde:NAD+ oxidoreductase (CoA-acetylating) (EC 1.2.1.10), no gene assigned.
- NAD + CoA + Butanal <=> H+ + NADH + Butyryl-CoA in the cytosol. butanal:NAD+ oxidoreductase (CoA-acylating) (EC 1.2.1.10), no gene assigned.
- Pyruvate + Ciliatine <=> L-Alanine + Phosphonoacetaldehyde in the cytosol. (2-Aminoethyl)phosphonate:pyruvate aminotransferase (EC 2.6.1.37), no gene assigned.